D-Glutamine and D-glutamate metabolism in Muribaculaceae bacterium sp4 (metagenomic species pangenome msp_1546)
Subsystem of Gut microbiome atlas model msp_1546, a genome-scale metabolic model of Muribaculaceae bacterium sp4 (metagenomic species pangenome msp_1546). It holds 3 reactions.
The model file names no subsystems; reactions are grouped by the subsystem or pathway that their identifiers have in BiGG, VMH, KEGG or MetaCyc, so a group may be only a fragment of its pathway.

1. L-Glutamate racemase, EC 5.1.1.3
   L-Glutamate ⇌ D-Glutamate  (cytosol)

2. UDP-N-acetylmuramoyl-L-alanine:D-glutamate ligase(ADP-forming), EC 6.3.2.9
   ATP + D-Glutamate + UDP-N-acetylmuramoyl-L-alanine → ADP + Phosphate + H+ + UDP-N-acetylmuramoyl-L-alanyl-D-glutamate  (cytosol)

3. UDP-N-acetylmuramate:L-alanine ligase (ADP-forming), EC 6.3.2.8
   ATP + L-Alanine + UDP-MurNAc → ADP + Phosphate + H+ + UDP-N-acetylmuramoyl-L-alanine  (cytosol)